Organism: Targowskia paracuniculus. Proteins placed by automatic annotation (unreviewed entries).

Member: glucose-6-phosphate isomerase (EC 5.3.1.9). Genes: pgi (B0187_04175, A0A1T0ATY2)
  alpha-D-glucose 6-phosphate = beta-D-fructose 6-phosphate [RHEA:11816]
Member: triose-phosphate isomerase (EC 5.3.1.1). Genes: tpiA (B0187_06555, A0A1T0ARG8)
  D-glyceraldehyde 3-phosphate = dihydroxyacetone phosphate [RHEA:18585]
Member: phosphoenolpyruvate carboxykinase (ATP) (EC 4.1.1.49). Genes: pckA (B0187_01080, A0A1T0AUZ2)
  oxaloacetate + ATP = phosphoenolpyruvate + ADP + CO2 [RHEA:18617]

Pathway: gluconeogenesis (carbohydrate biosynthesis) in Targowskia paracuniculus.
